Disease: NEURODEVELOPMENTAL DISORDER WITH SEIZURES AND BRAIN ATROPHY
Species: Mus musculus
Database: Rat Genome Database disease ontology annotations
Description: An autosomal recessive disorder with highly variable manifestations and severity of these core features. The most severely affected individuals develop symptoms in utero, which may lead to spontaneous abortion or planned termination.
Identifier: DOID:9009012
Synonyms: EXOC7-related condition; NEDSEBA
Parent terms: is a epilepsy; is a Neurodevelopmental Disorders; is a Atrophy
Evidence codes: ISO sequence orthology

Genes annotated directly (1):
- Exoc7 (exocyst complex component 7): ISO from OMIM; ISO from ClinVar PMID:25741868
